Organism: Xenorhabdus khoisanae. Proteins placed by automatic annotation (unreviewed entries).

Sub-pathway: KDO(2)-lipid A from CMP-3-deoxy-D-manno-octulosonate and lipid IV(A)
Step 3 of 4: Kdo2-lipid IVA acyltransferase (EC 2.3.1.241). Genes: lpxL (AB204_17315, A0A0J5IL25)
  an alpha-Kdo-(2->4)-alpha-Kdo-(2->6)-lipid IVA + a fatty acyl-[ACP] = an alpha-Kdo-(2->4)-alpha-Kdo-(2->6)-(acyl)-lipid IVA + holo-[ACP] [RHEA:69396]
Step 4 of 4: acyl-Kdo2-lipid IVA acyltransferase (EC 2.3.1.243). Genes: lpxM (AB204_14745, A0A0J5FPX9)
  an alpha-Kdo-(2->4)-alpha-Kdo-(2->6)-(acyl)-lipid IVA + a fatty acyl-[ACP] = an alpha-Kdo-(2->4)-alpha-Kdo-(2->6)-lipid A + holo-[ACP] [RHEA:69400]

Not placed at a step:
Other members. Genes: acpP (AB204_08300, A0A0J5FTH4)

Pathway: KDO(2)-lipid A biosynthesis (glycolipid biosynthesis) in Xenorhabdus khoisanae.
